# Glycolysis / Gluconeogenesis - Wansuia hejianensis
KEGG pathway whj00010
Organism: Wansuia hejianensis (Prokaryotes > Bacteria > Clostridia > Wansuia)
Projected from a reference pathway through KEGG orthologs, so not all of it need apply to this organism.
Class: Metabolism > Carbohydrate metabolism

[Glycolysis (Embden-Meyerhof pathway), glucose => pyruvate (module M00001, complete in this genome)]
1. alpha-D-Glucose => alpha-D-Glucose 6-phosphate. ATP + alpha-D-Glucose <=> ADP + alpha-D-Glucose 6-phosphate (R01786, EC 2.7.1.2). Catalysed by glucokinase: H9Q79_10175, H9Q79_16095.
2. alpha-D-Glucose 6-phosphate <=> D-Fructose 6-phosphate (R13199, EC 5.3.1.9). Catalysed by glucose-6-phosphate isomerase: H9Q79_13105; glucose-6-phosphate isomerase, archaeal: H9Q79_11505.
3. D-Fructose 6-phosphate => D-Fructose 1,6-bisphosphate. ATP + D-Fructose 6-phosphate <=> ADP + D-Fructose 1,6-bisphosphate (R00756, EC 2.7.1.11). Catalysed by 6-phosphofructokinase 1: pfkA (H9Q79_10110), pfkA (H9Q79_12280); ATP-dependent phosphofructokinase / diphosphate-dependent phosphofructokinase: H9Q79_04180, H9Q79_06910, H9Q79_09615, H9Q79_15190.
4. D-Fructose 1,6-bisphosphate <=> Glycerone phosphate + D-Glyceraldehyde 3-phosphate (R01068, EC 4.1.2.13). Catalysed by fructose-bisphosphate aldolase, class II: H9Q79_05770, fba (H9Q79_06905), fba (H9Q79_08685), H9Q79_12005.
5. Glycerone phosphate <=> D-Glyceraldehyde 3-phosphate. D-Glyceraldehyde 3-phosphate <=> Glycerone phosphate (R01015, EC 5.3.1.1). Catalysed by triosephosphate isomerase (TIM): H9Q79_00945.
6. D-Glyceraldehyde 3-phosphate <=> 3-Phospho-D-glyceroyl phosphate. D-Glyceraldehyde 3-phosphate + Orthophosphate + NAD+ <=> 3-Phospho-D-glyceroyl phosphate + NADH + H+ (R01061, EC 1.2.1.12). Catalysed by glyceraldehyde 3-phosphate dehydrogenase (phosphorylating): gap (H9Q79_00935).
7. 3-Phospho-D-glyceroyl phosphate <=> 3-Phospho-D-glycerate. ATP + 3-Phospho-D-glycerate <=> ADP + 3-Phospho-D-glyceroyl phosphate (R01512, EC 2.7.2.3). Catalysed by phosphoglycerate kinase: H9Q79_00940.
8. 3-Phospho-D-glycerate <=> 2-Phospho-D-glycerate. 2-Phospho-D-glycerate <=> 3-Phospho-D-glycerate (R01518, EC 5.4.2.12). Catalysed by 2,3-bisphosphoglycerate-independent phosphoglycerate mutase: H9Q79_02190; 2,3-bisphosphoglycerate-independent phosphoglycerate mutase: H9Q79_15065.
9. 2-Phospho-D-glycerate <=> Phosphoenolpyruvate. 2-Phospho-D-glycerate <=> Phosphoenolpyruvate + H2O (R00658, EC 4.2.1.11). Catalysed by enolase 1/2/3: eno (H9Q79_02215).
10. Phosphoenolpyruvate => Pyruvate. ATP + Pyruvate <=> ADP + Phosphoenolpyruvate (R00200, EC 2.7.1.40). Catalysed by pyruvate kinase: pyk (H9Q79_16820).

[Gluconeogenesis, oxaloacetate => fructose-6P (module M00003, complete in this genome)]
1. Oxaloacetate => Phosphoenolpyruvate. ATP + Oxaloacetate <=> ADP + Phosphoenolpyruvate + CO2 (R00341, EC 4.1.1.49). Catalysed by phosphoenolpyruvate carboxykinase (ATP): pckA (H9Q79_08070).
2. Phosphoenolpyruvate <=> 2-Phospho-D-glycerate. Reaction R00658 (eno), as in step 9 of module M00001.
3. 2-Phospho-D-glycerate <=> 3-Phospho-D-glycerate. Reaction R01518 (H9Q79_02190, H9Q79_15065), as in step 8 of module M00001.
4. 3-Phospho-D-glycerate <=> 3-Phospho-D-glyceroyl phosphate. Reaction R01512 (H9Q79_00940), as in step 7 of module M00001.
5. 3-Phospho-D-glyceroyl phosphate <=> D-Glyceraldehyde 3-phosphate. Reaction R01061 (gap), as in step 6 of module M00001.
6. D-Glyceraldehyde 3-phosphate <=> Glycerone phosphate. Reaction R01015 (H9Q79_00945), as in step 5 of module M00001.
7. Glycerone phosphate + D-Glyceraldehyde 3-phosphate <=> D-Fructose 1,6-bisphosphate. Reaction R01068 (H9Q79_05770, fba, H9Q79_12005), as in step 4 of module M00001.
8. D-Fructose 1,6-bisphosphate => D-Fructose 6-phosphate. D-Fructose 1,6-bisphosphate + H2O <=> D-Fructose 6-phosphate + Orthophosphate (R00762, EC 3.1.3.11). Catalysed by fructose-1,6-bisphosphatase III: H9Q79_08025.

[Pyruvate oxidation, pyruvate => acetyl-CoA (module M00307, complete in this genome)]
1. Pyruvate + Thiamin diphosphate => 2-(alpha-Hydroxyethyl)thiamine diphosphate. Reaction R00014. No gene is listed for this step.
2. 2-(alpha-Hydroxyethyl)thiamine diphosphate + Enzyme N6-(lipoyl)lysine => [Dihydrolipoyllysine-residue acetyltransferase] S-acetyldihydrolipoyllysine + Thiamin diphosphate. Reaction R03270. No gene is listed for this step.
3. [Dihydrolipoyllysine-residue acetyltransferase] S-acetyldihydrolipoyllysine <=> Acetyl-CoA + Enzyme N6-(dihydrolipoyl)lysine. Acetyl-CoA + Enzyme N6-(dihydrolipoyl)lysine <=> CoA + [Dihydrolipoyllysine-residue acetyltransferase] S-acetyldihydrolipoyllysine (R02569, EC 2.3.1.12). Catalysed by pyruvate dehydrogenase E2 component (dihydrolipoyllysine-residue acetyltransferase): H9Q79_05320, H9Q79_06975.
- Alternative to steps 1-3: Pyruvate => Acetyl-CoA. Pyruvate + CoA + NAD+ <=> Acetyl-CoA + CO2 + NADH + H+ (R00209, EC 1.2.1.104). Catalysed by dihydrolipoyl dehydrogenase: lpdA (H9Q79_05315), lpdA (H9Q79_06970); pyruvate dehydrogenase E2 component (dihydrolipoyllysine-residue acetyltransferase): H9Q79_05320, H9Q79_06975. Alternatively: 2 Reduced ferredoxin + Acetyl-CoA + CO2 + 2 H+ <=> 2 Oxidized ferredoxin + Pyruvate + CoA (R01196, EC 1.2.7.1, 1.2.7.11). Catalysed by 2-oxoglutarate/2-oxoacid ferredoxin oxidoreductase subunit alpha: H9Q79_03340; 2-oxoglutarate/2-oxoacid ferredoxin oxidoreductase subunit beta: H9Q79_03345; pyruvate-ferredoxin/flavodoxin oxidoreductase: nifJ (H9Q79_06845), nifJ (H9Q79_08850). Alternatively: Pyruvate + CoA + Oxidized flavodoxin <=> Acetyl-CoA + CO2 + Reduced flavodoxin (R10866, EC 1.2.8.1). Catalysed by pyruvate-ferredoxin/flavodoxin oxidoreductase: nifJ.
4. Enzyme N6-(dihydrolipoyl)lysine <=> Enzyme N6-(lipoyl)lysine. Enzyme N6-(dihydrolipoyl)lysine + NAD+ <=> Enzyme N6-(lipoyl)lysine + NADH + H+ (R07618, EC 1.8.1.4). Catalysed by dihydrolipoyl dehydrogenase: lpdA.

[Further reactions]
- beta-D-Glucose => beta-D-Glucose 6-phosphate. ATP + beta-D-Glucose <=> ADP + beta-D-Glucose 6-phosphate (R01600, EC 2.7.1.2). Catalysed by glucokinase: H9Q79_10175, H9Q79_16095.
- alpha-D-Glucose 6-phosphate <=> beta-D-Glucose 6-phosphate (R02739, EC 5.3.1.9). Catalysed by glucose-6-phosphate isomerase: H9Q79_13105; glucose-6-phosphate isomerase, archaeal: H9Q79_11505.
- alpha-D-Glucose 6-phosphate <=> beta-D-Fructose 6-phosphate (R02740, EC 5.3.1.9). Catalysed by glucose-6-phosphate isomerase: H9Q79_13105; glucose-6-phosphate isomerase, archaeal: H9Q79_11505.
- D-Fructose 6-phosphate <=> D-Fructose 1,6-bisphosphate. Diphosphate + D-Fructose 6-phosphate <=> Orthophosphate + D-Fructose 1,6-bisphosphate (R00764, EC 2.7.1.90). Catalysed by ATP-dependent phosphofructokinase / diphosphate-dependent phosphofructokinase: H9Q79_04180, H9Q79_06910, H9Q79_09615, H9Q79_15190.
- Pyruvate <=> Phosphoenolpyruvate. ATP + Pyruvate + Orthophosphate <=> AMP + Phosphoenolpyruvate + Diphosphate (R00206, EC 2.7.9.1). Catalysed by pyruvate, orthophosphate dikinase: H9Q79_00955.
- Acetaldehyde <=> Acetate. Acetaldehyde + NAD+ + H2O <=> Acetate + NADH + H+ (R00710, EC 1.2.1.3). Catalysed by aldehyde dehydrogenase (NAD+): H9Q79_07550.
- (S)-Lactate <=> Pyruvate. (S)-Lactate + NAD+ <=> Pyruvate + NADH + H+ (R00703, EC 1.1.1.27). Catalysed by L-lactate dehydrogenase: H9Q79_07045.
- Ethanol <=> Acetaldehyde. Ethanol + NADP+ <=> Acetaldehyde + NADPH + H+ (R00746, EC 1.1.1.2). Catalysed by alcohol dehydrogenase (NADP+): H9Q79_17190.
- D-Glucose 1-phosphate <=> alpha-D-Glucose 6-phosphate (R00959, EC 5.4.2.2). Catalysed by phosphoglucomutase: H9Q79_11300; phosphomannomutase / phosphoglucomutase: H9Q79_11580.
- Salicin 6-phosphate => beta-D-Glucose 6-phosphate. Salicin 6-phosphate + H2O <=> Salicyl alcohol + beta-D-Glucose 6-phosphate (R05134, EC 3.2.1.86). Catalysed by 6-phospho-beta-glucosidase: H9Q79_10900.
- Arbutin 6-phosphate => beta-D-Glucose 6-phosphate. Arbutin 6-phosphate + H2O <=> Hydroquinone + beta-D-Glucose 6-phosphate (R05133, EC 3.2.1.86). Catalysed by 6-phospho-beta-glucosidase: H9Q79_10900.

[Modules complete in this genome]
- Glycolysis, core module involving three-carbon compounds (M00002)
- Gluconeogenesis, oxaloacetate => fructose-6P (M00003)
- Glycolysis (Embden-Meyerhof pathway), glucose => pyruvate (M00001)
- Pyruvate oxidation, pyruvate => acetyl-CoA (M00307)
